Enzyme: Mapk1 (part 1 of 2)
Organism: Rattus norvegicus (translated from human by orthology)
Modification: phosphorylation

Substrates and sites (the sources may list a subunit or partner of the modifying enzyme):
- Abi1: Ser178 [SIGNOR; PMID 21419341]; Ser178 [HPRD, PhosphoSite, SIGNOR; PMID 21419341]; Ser217 [SIGNOR; PMID 21419341]; Ser217 [SIGNOR; PMID 21419341]; Ser220 [SIGNOR; PMID 21419341]; Ser220 [HPRD, PhosphoSite, SIGNOR, phosphoELM; PMID 21419341]
- Adam17: Thr735 [PhosphoSite, REACH; PMID 18187448]
- Add1: Ser355 [PhosphoSite]; Thr358 [PhosphoSite]
- Add2: Ser594 [PhosphoSite]; Ser598 [PhosphoSite]; Ser602 [PhosphoSite]
- Adrb3: Ser247 [PhosphoSite]
- Aebp1: Thr1004 [PhosphoSite]
- Ager: Ser376 [PhosphoSite]
- Ahnak: Ser217 [SIGNOR; PMID 22028470]; Ser4673 [SIGNOR; PMID 22028470]; Ser4684 [SIGNOR; PMID 22028470]; Thr5361 [SIGNOR; PMID 22028470]
- Akap12: Ser274 [PhosphoSite]
- Alox5: Ser271 [SIGNOR; PMID 12670876]
- Amph: Ser293 [SIGNOR; PMID 15262992]; Ser293 [PhosphoSite, SIGNOR; PMID 15262992]; Ser295 [SIGNOR; PMID 15262992]
- Apbb1: Ser176 [SIGNOR; PMID 14697653]; Ser288 [SIGNOR; PMID 14697653]; Ser348 [SIGNOR; PMID 14697653]; Thr710 [KEA, PhosphoSite, SIGNOR, phosphoELM; PMID 14697653]
- Ar: Ser498 [SIGNOR; PMID 18511414]
- Arc: Ser206 [PhosphoSite]; Thr368 [PhosphoSite]; Thr380 [PhosphoSite]
- Arhgef2: Thr680 [SIGNOR; PMID 19261619]
- Arrb1: Ser412 [HPRD, KEA, PhosphoSite, REACH, SIGNOR, Sparser, phosphoELM; PMID 17322306, 18767875, 19413330, 19651622, 20068231, 10347142, 9388255, 15456867, 19153083]
- Arrb2: Ser14 [PhosphoSite]; Thr277 [PhosphoSite]
- Atf2: Thr51 [Reactome, SIGNOR; PMID 20068231]; Thr51 [SIGNOR; PMID 20068231]; Thr53 [HPRD, NCI-PID, PhosphoSite, REACH, Reactome, SIGNOR, dbPTM, phosphoELM; PMID 10777545, 12110590, 15192015, 15304344, 19647037, 17081983, 18669648, 19413330, 19690332, 21098032, 9430721]; Thr53 [SIGNOR; PMID 12110590]
- Atp1a1: Ser16 [SIGNOR; PMID 14976217]
- Bad: Ser113 [BEL-Large-Corpus, NCI-PID, PhosphoSite; PMID 10597268, 12566304]
- Bcl2: Ser70 [HPRD, PhosphoSite, REACH, RLIMS-P, SIGNOR, Sparser, phosphoELM; PMID 10669763, 10677502, 11337027, 21785723, 23272207]; Ser84 [SIGNOR; PMID 10669763]; Ser84 [HPRD, KEA, PhosphoSite, RLIMS-P, SIGNOR, phosphoELM; PMID 10567572, 12039864, 15225643, 10669763, 23272207]
- Bcl2l11: Ser55 [PhosphoSite]; Ser65 [BEL-Large-Corpus, HPRD, KEA, PhosphoSite, REACH, SIGNOR, phosphoELM; PMID 12818176, 14555991, 15486195, 17570479, 15212693, 28197631, 28474232]; Ser65 [PhosphoSite, SIGNOR; PMID 15486195]; Ser69 [BEL-Large-Corpus, HPRD, KEA, PhosphoSite, REACH, SIGNOR, phosphoELM; PMID 12818176, 14555991, 15486195, 17570479, 15212693, 28197631, 28474232]; Ser100 [PhosphoSite]; Thr112 [PhosphoSite]
- Bcl6: Ser334 [PhosphoSite, SIGNOR, dbPTM; PMID 9649500]
- Bmf: Ser74 [SIGNOR; PMID 22258404]; Ser74 [HPRD, PhosphoSite, REACH, RLIMS-P, SIGNOR, Sparser; PMID 22258404, 28548464]; Ser77 [SIGNOR; PMID 22258404]; Ser77 [HPRD, PhosphoSite, REACH, RLIMS-P, SIGNOR, Sparser; PMID 22258404, 28548464]
- Btg2: Ser147 [PhosphoSite, dbPTM; PMID 15788397]
- Cacnb1: Ser161 [PhosphoSite]; Ser348 [PhosphoSite]
- Cacng2: Thr321 [PhosphoSite]
- Cald1: Ser497 [SIGNOR; PMID 10514499]; Ser497 [SIGNOR; PMID 10514499]; Ser527 [PhosphoSite, SIGNOR; PMID 10514499]
- Capn2: Ser50 [KEA, NCI-PID, PhosphoSite, SIGNOR, phosphoELM; PMID 14993287, 10644690, 11319218]; Ser50 [SIGNOR; PMID 14993287]
- Casp8: Ser389 [PhosphoSite, SIGNOR; PMID 24342355]
- Cdc42ep1: Ser113 [SIGNOR; PMID 22028470]; Ser196 [SIGNOR; PMID 22028470]
- Cdc42ep2: Ser101 [PhosphoSite, SIGNOR; PMID 22028470]
- Cdk2: Thr160 [SIGNOR; PMID 12359725]; Thr160 [HPRD, PhosphoSite, SIGNOR, phosphoELM; PMID 12359725]
- Cdkn1b: Ser10 [HPRD, PhosphoSite, SIGNOR, phosphoELM; PMID 10831586]; Ser178 [KEA, PhosphoNetworks, PhosphoSite, SIGNOR, phosphoELM; PMID 10831586]
- Cebpa: Ser21 [KEA, PhosphoSite, SIGNOR, phosphoELM; PMID 14701740]; Ser21 [SIGNOR; PMID 14701740]
- Cebpb: Thr189 [SIGNOR; PMID 19723873]; Thr189 [HPRD, KEA, NCI-PID, PhosphoSite, REACH, SIGNOR, Sparser, phosphoELM; PMID 19413330, 8384717, 12213825, 16009338, 17570479, 10995751, 12048245, 15878863, 19723873, 21980398]
- Cebpe: Thr74 [PhosphoSite, phosphoELM]
- Cep55: Ser426 [HPRD, KEA, PhosphoSite, REACH, SIGNOR, Sparser, dbPTM, phosphoELM; PMID 16198290, 16964243, 18669648, 18691976, 19413330, 19415658, 20068231, 17081983, 29743530, 31605944]; Ser426 [SIGNOR; PMID 16198290]
- Cfl1: Thr25 [PhosphoSite]
- Cnn3: Ser293 [PhosphoSite]
- Crtc2: Ser238 [PhosphoSite]
- Cry1: Ser247 [KEA; PMID 15298678]
- Cryab: Ser45 [PhosphoSite]; Ser45 [KEA; PMID 16928191]
- Csnk2a1: Thr360 [HPRD, PhosphoSite, SIGNOR, phosphoELM; PMID 19941816]; Ser362 [HPRD, PhosphoSite, SIGNOR, phosphoELM; PMID 19941816]
- Cspg4: Thr2265 [PhosphoSite]; Thr2314 [PhosphoSite]
- Ctnnd1: Thr310 [PhosphoSite]; Thr900 [PhosphoSite, SIGNOR; PMID 32010791]
- Cttn: Ser368 [SIGNOR; PMID 20444238, 21079800]; Ser381 [SIGNOR; PMID 20444238, 21079800]
- Dapk1: Ser734 [HPRD, KEA, PhosphoNetworks, PhosphoSite, SIGNOR, dbPTM, phosphoELM; PMID 15616583]
- Dcc: Ser1178 [PhosphoSite]; Thr1187 [PhosphoSite]; Ser1267 [PhosphoSite]
- Dcp1a: Ser335 [PhosphoSite]; Ser339 [PhosphoSite]
- Ddhd1: Ser710 [SIGNOR; PMID 11328814]
- Dlg2: Ser323 [PhosphoSite]; Ser323 [PhosphoSite, Sparser; PMID 22618309]
- Dlg4: Thr287 [PhosphoSite]; Ser290 [PhosphoSite]
- Dnm1l: Ser617 [PhosphoSite, REACH, Sparser; PMID 25658205, 27030341, 28548464, 28551804, 29337889, 29348461, 29397067, 30765600, 33807275]; Ser635 [PhosphoSite, REACH, Sparser; PMID 25658205, 27030341, 28548464, 28551804, 29337889, 29348461, 29397067, 30765600, 33807275]
- Dnmt3a: Ser251 [PhosphoSite]
- Dusp1: Ser296 [SIGNOR; PMID 16286470]; Ser323 [SIGNOR; PMID 16286470]; Ser359 [SIGNOR; PMID 10617468]
- Dusp6: Ser159 [HPRD, KEA, PhosphoNetworks, PhosphoSite, REACH, SIGNOR, Sparser, phosphoELM; PMID 15632084, 22521266]; Ser159 [SIGNOR; PMID 15632084]; Ser197 [HPRD, KEA, PhosphoNetworks, PhosphoSite, RLIMS-P, SIGNOR; PMID 15632084]; Ser197 [PhosphoSite, SIGNOR; PMID 15632084]
- Dync1li1: Ser516 [PhosphoSite, SIGNOR; PMID 22028470]
- EDM11031: Thr514 [PhosphoSite]
- ENSRNOP00000071348: Ser1221 [PhosphoSite]
- Eef2k: Ser358 [PhosphoSite]
- Egfr: Thr694 [HPRD, KEA, PhosphoSite, SIGNOR, phosphoELM; PMID 15302935, 15901825, 1651323, 17081983, 17192257, 1939237, 2115882, 2543683, 3138233, 91332050, 1651322]
- Eif2ak2: Thr411 [SIGNOR; PMID 9528799]
- Eif2b5: Ser539 [PhosphoSite]
- Eif2s1: Ser52 [HPRD, PhosphoSite, phosphoELM]
- Eif4ebp1: Thr35 [KEA; PMID 17386266]; Thr36 [HPRD, KEA, PhosphoSite, SIGNOR, phosphoELM; PMID 11777913, 18669648, 19413330, 19651622, 19664995, 20068231, 10364159, 10405182, 10779345, 10942774, 11691836, 12370290, 12665511, 9092573, 9405468, 9465032]; Thr36 [PhosphoSite, SIGNOR; PMID 11691836]; Thr44 [SIGNOR; PMID 11777913]; Thr44 [SIGNOR; PMID 11777913]; Thr45 [HPRD, KEA, PhosphoSite, SIGNOR, phosphoELM; PMID 11777913, 18669648, 19413330, 19651622, 19664995, 20068231, 10364159, 10405182, 10779345, 10942774, 11691836, 12370290, 12665511, 9092573, 9405468, 9465032]; Thr45 [PhosphoSite, SIGNOR; PMID 11691836]; Ser64 [HPRD, KEA, PhosphoSite, SIGNOR, dbPTM, phosphoELM; PMID 11777913, 17287340, 18669648, 18767875, 19651622, 19664995, 20068231, 10942774, 11691836, 12105188, 12912989, 17081983, 8083223, 9092573, 9405468, 12747827, 18187866]; Ser64 [PhosphoSite, SIGNOR; PMID 11691836]; Thr69 [HPRD, KEA, PhosphoSite, SIGNOR, phosphoELM; PMID 12747827, 17287340, 18669648, 19651622, 19664995, 20068231, 10779345, 10942774, 11691836, 11777913, 12370290, 12665511, 12912989, 17081983, 9092573, 9405468]; Thr69 [PhosphoSite, SIGNOR; PMID 11691836]; Ser82 [HPRD, KEA, PhosphoSite, SIGNOR, phosphoELM; PMID 10779345, 18669648, 9092573, 9405468, 11691836]; Ser82 [PhosphoSite, SIGNOR; PMID 11691836]
- Eif4g1: Ser1229 [PhosphoSite]
- Elk1: Ser323 [SIGNOR; PMID 7889942]; Ser325 [NCI-PID, SIGNOR, dbPTM; PMID 7889942, 19690332]; Thr335 [SIGNOR; PMID 7889942]; Ser382 [HPRD, KEA, NCI-PID, PhosphoNetworks, PhosphoSite, SIGNOR, Sparser, dbPTM, phosphoELM; PMID 11145955, 11309409, 12665513, 12947314, 15782123, 8262053, 8548291, 8887554, 9130707, 10716983, 15014501, 18334532, 7889942, 8007980, 8386592, 8477450, 8846788, 9927426, 10637505]; Ser382 [SIGNOR; PMID 7889942]; Ser388 [SIGNOR; PMID 7889942]
- Esr1: Ser109 [SIGNOR; PMID 17615152, 18372406]; Ser111 [SIGNOR; PMID 17615152, 18372406]; Ser123 [HPRD, KEA, PhosphoSite, REACH, SIGNOR, Sparser, phosphoELM; PMID 10409727, 10949034, 12093745, 12118371, 15059947, 15461668, 15528270, 16076840, 7491495, 7838153, 9528769, 12466266, 17615152, 18372406]; Ser123 [SIGNOR; PMID 12466266, 17615152]
- Etv6: Ser214 [SIGNOR; PMID 15060146]; Ser258 [SIGNOR; PMID 15060146]
- Exoc7: Ser250 [SIGNOR; PMID 22595671]; Ser250 [HPRD, PhosphoSite, REACH, SIGNOR, Sparser, phosphoELM; PMID 22595671, 30917119]
- F1LWX5: Ser534 [PhosphoSite]
- F1M9K6: Ser637 [HPRD, KEA, SIGNOR; PMID 19651622, 8960373]
- Fgfr1: Ser777 [SIGNOR; PMID 23405013]
- Fos: Thr232 [HPRD, KEA, NCI-PID, PhosphoNetworks, PhosphoSite, SIGNOR, phosphoELM; PMID 7816602, 12972619]; Thr232 [SIGNOR; PMID 7816602]; Thr325 [HPRD, KEA, NCI-PID, PhosphoNetworks, PhosphoSite, SIGNOR, dbPTM, phosphoELM; PMID 12972619, 12134156, 16055710]; Thr325 [PhosphoSite, SIGNOR; PMID 12972619, 16055710]; Thr331 [HPRD, KEA, NCI-PID, PhosphoNetworks, PhosphoSite, SIGNOR, dbPTM, phosphoELM; PMID 12972619, 12134156, 16055710]; Thr331 [PhosphoSite, SIGNOR; PMID 12972619, 16055710]; Ser362 [SIGNOR, dbPTM; PMID 16055710, 7588633]; Ser362 [SIGNOR; PMID 16055710]; Ser374 [HPRD, KEA, NCI-PID, PhosphoNetworks, PhosphoSite, SIGNOR, dbPTM, phosphoELM; PMID 18452278, 20068231, 8248197, 12134156, 12972619, 7588633]; Ser374 [PhosphoSite]
- Fosl2: Ser200 [PhosphoSite]; Ser320 [PhosphoSite]; Thr322 [PhosphoSite]
- Foxo1: Ser243 [PhosphoSite]; Ser281 [PhosphoSite]; Ser295 [PhosphoSite]; Ser323 [PhosphoSite]
- Foxo3: Ser12 [PhosphoSite, RLIMS-P; PMID 29445193]; Ser293 [PhosphoSite, SIGNOR; PMID 18204439]
- Gab1: Ser453 [HPRD, KEA, PhosphoSite, SIGNOR; PMID 15379552]; Ser550 [HPRD, KEA, SIGNOR; PMID 15379552]
- Gab2: Ser612 [SIGNOR; PMID 15356145]
- Gabbr1: Ser868 [SIGNOR; PMID 37686242]; Ser898 [SIGNOR; PMID 37686242]; Ser898 [SIGNOR; PMID 37686242]
- Gabrr1: Ser436 [HPRD, SIGNOR; PMID 12175859]; Ser441 [HPRD; PMID 12175859]
- Gata1: Ser26 [PhosphoSite]
- Gata4: Ser105 [PhosphoSite]; Ser105 [KEA, PhosphoSite, Sparser; PMID 11585926]
- Gata6: Ser264 [PhosphoSite]; Ser266 [HPRD, PhosphoSite, phosphoELM]
- Gja1: Ser255 [PhosphoSite, SIGNOR; PMID 9535909]; Ser255 [HPRD, KEA, PhosphoSite, SIGNOR, phosphoELM; PMID 12637502, 19664994, 8631994, 9535909, 15605363]; Ser279 [PhosphoSite, SIGNOR; PMID 9535909]; Ser279 [KEA, PhosphoSite, SIGNOR; PMID 12637502, 8631994, 9535909]; Ser282 [PhosphoSite, SIGNOR; PMID 9535909]; Ser282 [HPRD, KEA, PhosphoSite, SIGNOR, phosphoELM; PMID 12637502, 8631994, 9535905, 15605363, 9535909]
- Gle1: Ser90 [PhosphoSite]; Ser94 [PhosphoSite]; Ser100 [PhosphoSite]; Thr103 [PhosphoSite]
- Gorasp1: Ser277 [REACH, SIGNOR; PMID 15834132, 20083603]; Ser277 [PhosphoSite]
- Gorasp2: Thr222 [HPRD, PhosphoSite, phosphoELM]; Thr225 [SIGNOR; PMID 11408587]; Thr225 [HPRD, KEA, PhosphoSite, SIGNOR, phosphoELM; PMID 11408587, 17287340, 18767875, 19413330, 19651622, 20068231, 17081983]
- Gphn: Ser281 [PhosphoSite]
- Grb10: Ser481 [HPRD, KEA, PhosphoNetworks, PhosphoSite, SIGNOR, phosphoELM; PMID 15952796, 18669648, 20068231]; Ser481 [SIGNOR; PMID 15952796]
- Grk2: Ser670 [HPRD, PhosphoSite, phosphoELM]
- Grm5: Ser1158 [PhosphoSite]
- Gsk3b: Ser9 [SIGNOR; PMID 28646232]; Ser9 [SIGNOR; PMID 28646232]; Thr43 [SIGNOR; PMID 16039586]
- Gtf2i: Ser649 [SIGNOR; PMID 10648599]; Ser655 [SIGNOR; PMID 10648599]
- Gtse1: Ser468 [PhosphoSite]
- H3-3b: Ser29 [KEA, SIGNOR; PMID 11278789, 12917630, 15994958]
- Hif1a: Ser641 [SIGNOR; PMID 18519666]
- Hnrnph1: Ser104 [PhosphoSite, SIGNOR; PMID 22028470]
- Hnrnph2: Ser104 [PhosphoSite]
- Hnrnpk: Ser284 [PhosphoSite]
- Hsf1: Ser307 [HPRD, PhosphoSite, REACH, Sparser, phosphoELM; PMID 12646186]; Ser326 [PhosphoSite]
- Il16: Ser840 [PhosphoSite, SIGNOR, phosphoELM; PMID 14768064]
- Irs1: Ser307 [SIGNOR; PMID 17242212]; Ser307 [KEA, RLIMS-P, SIGNOR; PMID 15613682, 17242212, 22289259]; Ser612 [SIGNOR; PMID 15001544]; Ser612 [HPRD, KEA, PhosphoSite, SIGNOR, phosphoELM; PMID 14769130, 15001544, 16131083, 8626671]; Ser632 [SIGNOR; PMID 12510059]; Ser632 [HPRD, KEA, PhosphoSite, SIGNOR, phosphoELM; PMID 16131083, 19651622, 14769130, 15576463, 16099428, 16123357, 17081983, 8626671, 12510059]; Ser635 [PhosphoSite, phosphoELM]
- Jak2: Ser523 [SIGNOR; PMID 16705159]; Ser523 [KEA, PhosphoSite, SIGNOR; PMID 16705160, 16705159]
- Jun: Ser63 [NCI-PID, PhosphoSite, REACH; PMID 12881422, 22606284]; Ser73 [NCI-PID, PhosphoSite, REACH; PMID 12881422, 22606284]; Ser246 [PhosphoSite]; Ser246 [KEA, PhosphoSite; PMID 17570479]
- Junb: Ser256 [PhosphoSite]
- Jund: Ser90 [PhosphoSite]; Ser100 [PhosphoSite, SIGNOR; PMID 22327296]; Ser100 [PhosphoSite, SIGNOR; PMID 22327296]; Thr117 [PhosphoSite]
- Kcnd2: Thr602 [PhosphoSite]; Thr602 [PhosphoSite]; Thr607 [PhosphoSite]; Thr607 [PhosphoSite]; Ser616 [PhosphoSite]; Ser616 [PhosphoSite]
- Kcnj11: Thr341 [PhosphoSite]; Ser385 [PhosphoSite]
- Khdrbs1: Ser58 [SIGNOR; PMID 12478298]; Ser58 [HPRD, KEA, PhosphoSite, SIGNOR, phosphoELM; PMID 12478298, 18691976, 19664995, 20068231]; Thr84 [SIGNOR; PMID 12478298]; Thr84 [HPRD, KEA, PhosphoSite, SIGNOR, phosphoELM; PMID 12478298]
- Klc1: Ser460 [PhosphoSite, SIGNOR; PMID 21385839]; Ser460 [PhosphoSite, SIGNOR; PMID 21385839]
- Krt8: Ser104 [HPRD, PhosphoSite, phosphoELM]; Ser432 [PhosphoSite, SIGNOR, dbPTM; PMID 16554440, 18669648, 19369195, 9054461]; Ser432 [SIGNOR; PMID 16554440]
- L1cam: Ser1250 [HPRD, PhosphoSite, Reactome, phosphoELM]
- Lck: Ser42 [HPRD, KEA, PhosphoSite, phosphoELM; PMID 8226850, 8506364]; Ser59 [SIGNOR; PMID 8618896]
- Lifr: Ser1040 [SIGNOR; PMID 7777512]
- Lima1: Ser360 [SIGNOR; PMID 23188829]; Ser603 [SIGNOR; PMID 23188829]
- Lmna: Ser22 [PhosphoSite, Sparser; PMID 33030403]
- Lyl1: Ser36 [PhosphoSite]
- M0R3Y7: Ser502 [PhosphoSite, Sparser; PMID 32994405]
- Mafa: Ser14 [HPRD, KEA, PhosphoSite, RLIMS-P, SIGNOR, dbPTM; PMID 11416124]; Ser65 [HPRD, KEA, PhosphoSite, SIGNOR, dbPTM; PMID 11416124]
- Map1a: Thr2177 [PhosphoSite]
- Map1b: Thr1779 [PhosphoSite]
- Map2k1: Thr286 [PhosphoNetworks, PhosphoSite]; Thr292 [HPRD, KEA, NCI-PID, PhosphoNetworks, PhosphoSite, RLIMS-P, Reactome, SIGNOR, phosphoELM; PMID 12594221, 8157000, 10567369, 9351825, 14993270, 17928366, 19219045, 8013650]; Thr292 [SIGNOR; PMID 14993270]; Thr386 [HPRD, KEA, PhosphoNetworks, PhosphoSite, REACH, RLIMS-P, SIGNOR, Sparser, phosphoELM; PMID 10567369, 8157000, 17254543]; Thr386 [SIGNOR; PMID 10567369]
- Mapk1: Thr183 [PhosphoSite, SIGNOR; PMID 1712480]; Thr183 [HPRD, KEA, PhosphoSite, Reactome, SIGNOR, phosphoELM; PMID 1378617, 1712480, 17389395, 18669648, 18691976, 19415658, 19651622, 19901323, 20068231, 91184134, 11971971, 15935618, 9166761]; Tyr185 [PhosphoSite, SIGNOR; PMID 1712480]; Tyr185 [HPRD, KEA, PhosphoSite, RLIMS-P, Reactome, SIGNOR, phosphoELM; PMID 16153436, 16497976, 17016520, 17389395, 18452278, 18578522, 18669648, 18691976, 18707149, 19415658, 19651622, 19901323, 20068231, 11971971, 1378617, 15592455, 15935618, 15972258, 16094384, 91184134, 1712480, 27083547]; Thr188 [PhosphoSite]
- Mapk6: Ser189 [HPRD, PhosphoSite, phosphoELM]
- Mapkapk2: Thr208 [HPRD, KEA, PhosphoNetworks, PhosphoSite, SIGNOR, phosphoELM; PMID 8846784]; Thr320 [HPRD, KEA, PhosphoNetworks, PhosphoSite, SIGNOR, phosphoELM; PMID 8846784]
- Mapt: Ser35 [HPRD, PhosphoSite]; Thr486 [HPRD, KEA, PhosphoSite; PMID 10737616, 9832145]; Thr492 [HPRD, KEA, PhosphoSite; PMID 11181841, 18510355, 7566346, 9199504, 9771888, 9832145]; Ser510 [PhosphoSite]; Ser513 [SIGNOR; PMID 10737616]; Ser513 [HPRD, KEA, PhosphoSite, SIGNOR; PMID 12226093, 12387894, 1330687, 19413330, 19415658, 7566346, 9199504, 9565682, 9771888, 9832145, 15302935, 10737616]; Thr516 [PhosphoSite, SIGNOR; PMID 10737616]; Thr516 [PhosphoSite, SIGNOR; PMID 10737616]; Thr523 [PhosphoSite]; Thr528 [PhosphoSite]; Thr542 [PhosphoSite]; Ser546 [PhosphoSite]; Ser707 [PhosphoSite, REACH; PMID 28066266]; Ser715 [SIGNOR; PMID 10737616]; Ser715 [PhosphoSite, SIGNOR, Sparser; PMID 10737616, 30884818]; Ser733 [PhosphoSite, Sparser; PMID 30884818]
- Marcks: Ser46 [PhosphoSite, REACH; PMID 30225354]
- Mbp: Thr119 [SIGNOR; PMID 12760422]; Thr122 [HPRD, KEA, PhosphoSite, SIGNOR, phosphoELM; PMID 12760422, 1939237, 16401070]; Thr122 [SIGNOR; PMID 16401070, 1939237]
- Mcl1: Thr143 [HPRD, KEA, PhosphoNetworks, PhosphoSite, SIGNOR, dbPTM, phosphoELM; PMID 15241487, 16543145, 12223490, 18676833, 18220336]; Thr143 [SIGNOR; PMID 12223490, 18676833]
- Mcrip1: Ser21 [PhosphoSite, SIGNOR; PMID 25728771]
- Med14: Ser992 [PhosphoSite]
- Mettl3: Ser50 [PhosphoSite, SIGNOR; PMID 33217317]
- Mknk2: Thr244 [KEA; PMID 9155017]; Thr249 [KEA; PMID 9155017]; Thr379 [KEA; PMID 9155017]
- Mrtfa: Ser492 [HPRD, PhosphoSite, SIGNOR, phosphoELM; PMID 18694962, 22139079]
- Mtmr2: Ser58 [PhosphoSite]